Organism: Rhizobium giardinii. Proteins placed by automatic annotation (unreviewed entries).

Sub-pathway: GMP from guanine
Step 1 of 1: hypoxanthine phosphoribosyltransferase (EC 2.4.2.8); xanthine phosphoribosyltransferase (EC 2.4.2.22). Genes: gpt (GGD55_001262, A0A7W8U990)
  GMP + diphosphate = guanine + 5-phospho-alpha-D-ribose 1-diphosphate [RHEA:25424]
  IMP + diphosphate = hypoxanthine + 5-phospho-alpha-D-ribose 1-diphosphate [RHEA:17973]
  XMP + diphosphate = xanthine + 5-phospho-alpha-D-ribose 1-diphosphate [RHEA:10800]

Pathway: GMP biosynthesis via salvage pathway (purine metabolism) in Rhizobium giardinii.
